TRNA-queuosine biosynthesis in Anaerobacillus alkalidiazotrophicus

Class: tRNA modification. Proteins placed by automatic annotation (unreviewed entries).

Member: preQ1 synthase (EC 1.7.1.13). Genes: queF (BKP45_04180, A0A1S2MBA4)
  7-aminomethyl-7-carbaguanine + 2 NADP(+) = 7-cyano-7-carbaguanine + 2 NADPH + 3 H(+) [RHEA:13409]
Member: tRNA-guanosine(34) preQ1 transglycosylase (EC 2.4.2.29). Genes: tgt (BKP45_04570, A0A1S2MDM8)
  7-aminomethyl-7-carbaguanine + guanosine(34) in tRNA = 7-aminomethyl-7-carbaguanosine(34) in tRNA + guanine [RHEA:24104]
Member: S-adenosylmethionine:tRNA ribosyltransferase-isomerase (EC 2.4.99.17). Genes: queA (BKP45_04565, A0A1S2MBJ9)
  7-aminomethyl-7-carbaguanosine(34) in tRNA + S-adenosyl-L-methionine = epoxyqueuosine(34) in tRNA + adenine + L-methionine + 2 H(+) [RHEA:32155]
